AGORA2 Bifidobacterium longum ERR2221351: Tyrosine metabolism
Organism: Bifidobacterium longum ERR2221351
3 reactions and 7 genes.

reaction | equation | compartment | EC | gene rule | PMID
L_AROND: Arogenate dehydrogenase (NAD+) | L-Arogenate + Nicotinamide adenine dinucleotide <-> Carbon dioxide + Nicotinamide adenine dinucleotide - reduced + L-tyrosine | cytosol | 1.3.1.43 | ERR2221351.contigs.RAST.CDS.1058 | -
L_ARONR: Arogenate dehydrogenase (NADP+) | L-Arogenate + Nicotinamide adenine dinucleotide phosphate <-> Carbon dioxide + Nicotinamide adenine dinucleotide phosphate - reduced + L-tyrosine | cytosol | 1.3.1.78 | ERR2221351.contigs.RAST.CDS.1058 | -
TYRTA: Tyrosine Transaminase | 2-Oxoglutarate + L-tyrosine <-> 3-(4-hydroxyphenyl)pyruvate + L-glutamate | cytosol | 2.6.1.1, 2.6.1.5, 2.6.1.57, 2.6.1.9 | (ERR2221351.contigs.RAST.CDS.235 or ERR2221351.contigs.RAST.CDS.1665 or ERR2221351.contigs.RAST.CDS.1176 or ERR2221351.contigs.RAST.CDS.778 or ERR2221351.contigs.RAST.CDS.241) or ERR2221351.contigs.RAST.CDS.1176 or (unknown gene and ERR2221351.contigs.RAST.CDS.1142) | -